A KEGG organism pathway
Organism: Roseobacter ponti (Prokaryotes > Bacteria > Alphaproteobacteria > Roseobacter)
Projected from a reference pathway through KEGG orthologs, so not all of it need apply to this organism.

Reaction sequence 1
Step 1: beta-D-Glucose 6-phosphate => D-Glucono-1,5-lactone 6-phosphate. beta-D-Glucose 6-phosphate + NADP+ <=> D-Glucono-1,5-lactone 6-phosphate + NADPH + H+ (R02736, EC 1.1.1.363, 1.1.1.49). Catalysed by glucose-6-phosphate 1-dehydrogenase: zwf (G3256_08980). Alternatively: beta-D-Glucose 6-phosphate + NAD+ <=> D-Glucono-1,5-lactone 6-phosphate + NADH + H+ (R10907, EC 1.1.1.363). Catalysed by glucose-6-phosphate 1-dehydrogenase: zwf.
Step 2: D-Glucono-1,5-lactone 6-phosphate => 6-Phospho-D-gluconate. D-Glucono-1,5-lactone 6-phosphate + H2O <=> 6-Phospho-D-gluconate (R02035, EC 3.1.1.31). Catalysed by 6-phosphogluconolactonase: pgl (G3256_08975).
Step 3: 6-Phospho-D-gluconate => D-Ribulose 5-phosphate. 6-Phospho-D-gluconate + NADP+ <=> D-Ribulose 5-phosphate + CO2 + NADPH + H+ (R01528, EC 1.1.1.44). Catalysed by 6-phosphogluconate dehydrogenase: gndA (G3256_15865). Alternatively: 6-Phospho-D-gluconate + NAD+ <=> D-Ribulose 5-phosphate + CO2 + NADH + H+ (R10221, EC 1.1.1.343). Catalysed by 6-phosphogluconate dehydrogenase: gndA.
Step 4: D-Ribulose 5-phosphate <=> D-Xylulose 5-phosphate (R01529, EC 5.1.3.1). Catalysed by ribulose-phosphate 3-epimerase: G3256_15900.
Step 5: From the product of step 3: D-Ribulose 5-phosphate <=> D-Ribose 5-phosphate. D-Ribose 5-phosphate <=> D-Ribulose 5-phosphate (R01056, EC 5.3.1.6). Catalysed by ribose 5-phosphate isomerase A: rpiA (G3256_13170).
Step 6: D-Ribose 5-phosphate + D-Xylulose 5-phosphate <=> Sedoheptulose 7-phosphate + D-Glyceraldehyde 3-phosphate. Sedoheptulose 7-phosphate + D-Glyceraldehyde 3-phosphate <=> D-Ribose 5-phosphate + D-Xylulose 5-phosphate (R01641, EC 2.2.1.1). Catalysed by transketolase: tkt (G3256_09990).
Step 7: Sedoheptulose 7-phosphate + D-Glyceraldehyde 3-phosphate <=> D-Erythrose 4-phosphate + D-Fructose 6-phosphate (R08575, EC 2.2.1.2). Catalysed by transaldolase: fsa (G3256_04795).
Step 8: D-Erythrose 4-phosphate + D-Xylulose 5-phosphate <=> D-Fructose 6-phosphate + D-Glyceraldehyde 3-phosphate. D-Fructose 6-phosphate + D-Glyceraldehyde 3-phosphate <=> D-Erythrose 4-phosphate + D-Xylulose 5-phosphate (R01067, EC 2.2.1.1). Catalysed by transketolase: tkt.
Step 9: D-Fructose 6-phosphate <=> alpha-D-Glucose 6-phosphate. alpha-D-Glucose 6-phosphate <=> D-Fructose 6-phosphate (R13199, EC 5.3.1.9). Catalysed by glucose-6-phosphate isomerase: pgi (G3256_08970).
Step 10: alpha-D-Glucose 6-phosphate <=> beta-D-Glucose 6-phosphate (R02739, EC 5.3.1.9). Catalysed by glucose-6-phosphate isomerase: pgi.

Reaction sequence 2
Step 1: beta-D-Glucose 6-phosphate => D-Glucono-1,5-lactone 6-phosphate. Reaction R02736 (zwf), as in step 1 of reaction sequence 1.
Step 2: D-Glucono-1,5-lactone 6-phosphate => 6-Phospho-D-gluconate. Reaction R02035 (pgl), as in step 2 of reaction sequence 1.
Step 3: 6-Phospho-D-gluconate => 2-Dehydro-3-deoxy-6-phospho-D-gluconate. 6-Phospho-D-gluconate <=> 2-Dehydro-3-deoxy-6-phospho-D-gluconate + H2O (R02036, EC 4.2.1.12). Catalysed by phosphogluconate dehydratase: G3256_11390.
Step 4: 2-Dehydro-3-deoxy-6-phospho-D-gluconate <=> D-Glyceraldehyde 3-phosphate + Pyruvate (R05605, EC 4.1.2.14). Catalysed by 2-dehydro-3-deoxyphosphogluconate aldolase / (4S)-4-hydroxy-2-oxoglutarate aldolase: eda (G3256_11385).

Further reactions
* D-arabino-Hex-3-ulose 6-phosphate <=> D-Fructose 6-phosphate (R05339, EC 5.3.1.27). Catalysed by 6-phospho-3-hexuloisomerase: G3256_02485.
* D-Fructose 1,6-bisphosphate <=> D-Glyceraldehyde 3-phosphate. D-Fructose 1,6-bisphosphate <=> Glycerone phosphate + D-Glyceraldehyde 3-phosphate (R01068, EC 4.1.2.13). Catalysed by fructose-bisphosphate aldolase, class I: G3256_07765.
* D-Ribose 5-phosphate <=> 5-Phospho-alpha-D-ribose 1-diphosphate. ATP + D-Ribose 5-phosphate <=> AMP + 5-Phospho-alpha-D-ribose 1-diphosphate (R01049, EC 2.7.6.1). Catalysed by ribose-phosphate pyrophosphokinase: G3256_14240.
* 2-Dehydro-3-deoxy-D-gluconate => 2-Dehydro-3-deoxy-6-phospho-D-gluconate. ATP + 2-Dehydro-3-deoxy-D-gluconate <=> ADP + 2-Dehydro-3-deoxy-6-phospho-D-gluconate (R01541, EC 2.7.1.45). Catalysed by 2-dehydro-3-deoxygluconokinase: G3256_01630.
* D-Fructose 1,6-bisphosphate => D-Fructose 6-phosphate. D-Fructose 1,6-bisphosphate + H2O <=> D-Fructose 6-phosphate + Orthophosphate (R00762, EC 3.1.3.11). Catalysed by fructose-1,6-bisphosphatase II / sedoheptulose-1,7-bisphosphatase: glpX (G3256_10500).
* alpha-D-Glucose 6-phosphate <=> beta-D-Fructose 6-phosphate (R02740, EC 5.3.1.9). Catalysed by glucose-6-phosphate isomerase: pgi.
* D-Gluconic acid => 6-Phospho-D-gluconate. ATP + D-Gluconic acid <=> ADP + 6-Phospho-D-gluconate (R01737, EC 2.7.1.12). Catalysed by gluconokinase: G3256_15850.
* D-Glycerate => 2-Phospho-D-glycerate. D-Glycerate + ATP <=> 2-Phospho-D-glycerate + ADP (R08572, EC 2.7.1.165). Catalysed by glycerate 2-kinase: G3256_04235.
* D-Glucono-1,5-lactone => D-Gluconic acid. D-Glucono-1,5-lactone + H2O <=> D-Gluconic acid (R01519, EC 3.1.1.17). Catalysed by gluconolactonase: G3256_14935.
* D-Ribose <=> D-Ribose 5-phosphate. ATP + D-Ribose <=> ADP + D-Ribose 5-phosphate (R01051, EC 2.7.1.15). Catalysed by ribokinase: G3256_00440, rbsK (G3256_02445), G3256_02515.
* alpha-D-Ribose 1-phosphate <=> D-Ribose 5-phosphate (R01057, EC 5.4.2.2, 5.4.2.7). Catalysed by phosphoglucomutase: G3256_11345; phosphopentomutase: G3256_13925.
* 2-Deoxy-D-ribose 1-phosphate <=> 2-Deoxy-D-ribose 5-phosphate (R02749, EC 5.4.2.7). Catalysed by phosphopentomutase: G3256_13925.
* 2-Deoxy-D-ribose 5-phosphate <=> D-Glyceraldehyde 3-phosphate. 2-Deoxy-D-ribose 5-phosphate <=> D-Glyceraldehyde 3-phosphate + Acetaldehyde (R01066, EC 4.1.2.4). Catalysed by deoxyribose-phosphate aldolase: deoC (G3256_01545).
* Deoxyribose <=> 2-Deoxy-D-ribose 5-phosphate. 2-Deoxy-D-ribose 5-phosphate + ADP <=> Deoxyribose + ATP (R02750, EC 2.7.1.15). Catalysed by ribokinase: G3256_00440, rbsK, G3256_02515.
* D-Ribose 1,5-bisphosphate => 5-Phospho-alpha-D-ribose 1-diphosphate. D-Ribose 1,5-bisphosphate + ATP <=> 5-Phospho-alpha-D-ribose 1-diphosphate + ADP (R06836, EC 2.7.4.23). Catalysed by ribose 1,5-bisphosphokinase: phnN (G3256_07545).

This pathway is Pentose phosphate pathway - Roseobacter ponti.
KEGG pathway rpon00030
Class: Metabolism > Carbohydrate metabolism

Modules complete in this genome
* Glucuronate degradation, glucuronate => pyruvate + glyceraldehyde-3P (M00061)
* Pentose phosphate pathway (Pentose phosphate cycle) (M00004)
* PRPP biosynthesis, ribose-5P => PRPP (M00005)
* Pentose phosphate pathway, oxidative phase, glucose-6P => ribulose-5P (M00006)
* Pentose phosphate pathway, non-oxidative phase, fructose-6P => ribose-5P (M00007)
* Entner-Doudoroff pathway, glucose-6P => glyceraldehyde-3P + pyruvate (M00008)
